# NSMCE2
Organism: Homo sapiens
Evidence: text mining, prediction, high-throughput screens or automatic expansion of pathway diagrams; not curated as such by hand
Identifier: Q96MF7
Protein name: E3 SUMO-protein ligase NSE2

Text-mined or predicted regulation:
1. STAT1 (Signal transducer and activator of transcription 1-alpha/beta) regulates transcription of NSMCE2 [PAZAR, DoRothEA confidence D; PMID 17558387]
2. Transcription factors without a cited paper, each regulates transcription of NSMCE2: ATF1, BATF, CEBPB, EPAS1, FOSL1, FOSL2, FOXK2, FOXM1, GATA1, HMBOX1, IKZF1, IRF4, JUN, JUNB, JUND, MAFB, MEF2A, MEIS1, MEIS2, MYOD1, NCOA2, NCOA3, NFE2, NR1H2, NR3C1, NR4A1, OTX2, PBX3, PDX1, PPARG, SMAD3, SP1, SRF, STAT3, STAT5A, STAT5B, TAL1, TCF4, TCF7L2, TERF2, TFAP4, TP73, ZC3H8 [ReMap, DoRothEA confidence D]; ATF3, USF2 [ENCODE-proximal, ReMap, DoRothEA confidence D]; CDX2 [HOCOMOCO, JASPAR, ReMap, DoRothEA confidence C]; CEBPA, FOS, MITF, SPI1 [PAZAR, ReMap, DoRothEA confidence B]; CTCF, E2F1, ESR1, ETS1, FOXA1, FOXP1, GATA2, GATA3, HNF4A, SOX2, TFAP2C, TP53 [PAZAR, DoRothEA confidence D]; RBPJ [JASPAR, ReMap, DoRothEA confidence C]; USF1 [ENCODE-proximal]